A KEGG organism pathway
Organism: Aquihabitans sp. G128 (Prokaryotes > Bacteria > Actinomycetota > Aquihabitans)
Genes are placed on KEGG's reference pathway by orthology. The organism may not use every step.

Reactions:
- Ammonia => L-Glutamine. ATP + L-Glutamate + Ammonia <=> ADP + Orthophosphate + L-Glutamine (R00253, EC 6.3.1.2). Catalysed by glutamine synthetase: KSP35_04470, KSP35_06025, KSP35_17215.
- L-Glutamate <=> Ammonia. L-Glutamate + NAD+ + H2O <=> 2-Oxoglutarate + Ammonia + NADH + H+ (R00243, EC 1.4.1.3). Catalysed by glutamate dehydrogenase (NAD(P)+): KSP35_02800.
- L-Glutamate <=> Ammonia. L-Glutamate + NADP+ + H2O <=> 2-Oxoglutarate + Ammonia + NADPH + H+ (R00248, EC 1.4.1.13, 1.4.1.3). Catalysed by glutamate dehydrogenase (NAD(P)+): KSP35_02800; glutamate synthase (NADPH) large chain: gltB (KSP35_04750); glutamate synthase (NADPH) small chain: KSP35_04745.
- L-Glutamine => L-Glutamate. 2 L-Glutamate + NADP+ <=> L-Glutamine + 2-Oxoglutarate + NADPH + H+ (R00114, EC 1.4.1.13). Catalysed by glutamate synthase (NADPH) large chain: gltB; glutamate synthase (NADPH) small chain: KSP35_04745.
- CO2 => HCO3-. HCO3- + H+ <=> CO2 + H2O (R10092, EC 4.2.1.1). Catalysed by carbonic anhydrase: KSP35_03120, KSP35_08125.

This pathway is Nitrogen metabolism - Aquihabitans sp. G128.
KEGG pathway aqz00910
Class: Metabolism > Energy metabolism

The biological process of the nitrogen cycle is a complex interplay among different microorganisms catalyzing different reactions, where nitrogen is found in various oxidation states ranging from +5 in nitrate to -3 in ammonia. The core nitrogen cycle involves four reduction pathways and two oxidation pathways. Nitrogen fixation is the process of reducing atmospheric molecular nitrogen to ammonia, a biologically useful reduced form incorporated into amino acids and other vital compounds. The ability of fixing atmospheric nitrogen by the nitrogenase enzyme complex is present in restricted prokaryotes (diazotrophs). The other reduction pathways are assimilatory nitrate reduction and dissimilatory nitrate reduction both for conversion to ammonia, and denitrification. Denitrification is a respiration in which nitrate or nitrite is reduced as a terminal electron acceptor under low oxygen or anoxic conditions, producing gaseous nitrogen compounds (N2, NO and N2O) to the atmosphere. The two oxidation pathways are nitrification and anaerobic ammonium oxidation (anammox). Nitrification is the oxidation of ammonia (NH3) with oxygen into nitrite followed by the oxidation of nitrite into nitrate. The first step is performed by ammonia-oxidizing microorganisms (e.g., Nitrosomonas and Nitrosococcus) and the second step by nitrite-oxidizing microorganisms (e.g., Nitrobacter). Anammox is a biochemical process of oxidizing ammonium (NH4+) into dinitrogen gas (N2) using nitrite as an electron acceptor. It occurs in the anammoxosome, a membrane bound compartment inside the cytoplasm, of anammox bacteria (e.g., Planctomycetes).
